A KEGG organism pathway
Organism: Trichosporon asahii var. asahii (Eukaryotes > Fungi > Basidiomycetes > Tremellomycetes)
Derived from the reference map by orthology, which does not show that the pathway is active here.

## Reaction sequence 1
(1) Acetyl-CoA + Oxaloacetate <=> Citrate. Citrate + CoA <=> Acetyl-CoA + H2O + Oxaloacetate (R00351, EC 2.3.3.1). Catalysed by citrate synthase: A1Q1_05722.
(2) Citrate <=> cis-Aconitate. Citrate <=> cis-Aconitate + H2O (R01325, EC 4.2.1.3). Catalysed by aconitate hydratase: A1Q1_02221.
(3) cis-Aconitate <=> Isocitrate. Isocitrate <=> cis-Aconitate + H2O (R01900, EC 4.2.1.3). Catalysed by aconitate hydratase: A1Q1_02221.
(4) Isocitrate => Glyoxylate. Isocitrate <=> Succinate + Glyoxylate (R00479, EC 4.1.3.1). Catalysed by isocitrate/methylisocitrate lyase: A1Q1_01931.
(5) Acetyl-CoA + Glyoxylate <=> (S)-Malate. (S)-Malate + CoA <=> Acetyl-CoA + H2O + Glyoxylate (R00472, EC 2.3.3.9). Catalysed by malate synthase: A1Q1_05682.
(6) (S)-Malate <=> Oxaloacetate. (S)-Malate + NAD+ <=> Oxaloacetate + NADH + H+ (R00342, EC 1.1.1.37). Catalysed by malate dehydrogenase: A1Q1_00830, A1Q1_02276.

## Reaction sequence 2 (genes listed for only part of it)
(1) D-Ribulose 1,5-bisphosphate => 2-Phosphoglycolate + 3-Phospho-D-glycerate. Reaction R03140. No gene is listed for this step.
(2) 2-Phosphoglycolate => Glycolate. Reaction R01334. No gene is listed for this step.
(3) Glycolate + Oxygen <=> Glyoxylate + Hydrogen peroxide. Reaction R00475. No gene is listed for this step.
(4) Hydrogen peroxide => Oxygen. 2 Hydrogen peroxide <=> Oxygen + 2 H2O (R00009, EC 1.11.1.6). Catalysed by catalase: A1Q1_05494, A1Q1_07102.
(5) From the product of step 3: Glyoxylate + L-Glutamate => 2-Oxoglutarate + Glycine. Glycine + 2-Oxoglutarate <=> Glyoxylate + L-Glutamate (R00372, EC 2.6.1.44). Catalysed by alanine-glyoxylate transaminase / serine-glyoxylate transaminase / serine-pyruvate transaminase: A1Q1_00925.
* Alternative to step 5: Glyoxylate => Glycine. L-Alanine + Glyoxylate <=> Pyruvate + Glycine (R00369, EC 2.6.1.44). Catalysed by alanine-glyoxylate transaminase / serine-glyoxylate transaminase / serine-pyruvate transaminase: A1Q1_00925.
(6) Glycine => L-Serine. 5,10-Methylenetetrahydrofolate + Glycine + H2O <=> Tetrahydrofolate + L-Serine (R00945, EC 2.1.2.1). Catalysed by glycine hydroxymethyltransferase: A1Q1_05909.
(7) L-Serine + Glyoxylate <=> Hydroxypyruvate + Glycine (R00588, EC 2.6.1.45). Catalysed by alanine-glyoxylate transaminase / serine-glyoxylate transaminase / serine-pyruvate transaminase: A1Q1_00925.
(8) Hydroxypyruvate => D-Glycerate. Reaction R01388 or R01392. No gene is listed for this step.
(9) D-Glycerate => 3-Phospho-D-glycerate. Reaction R01514. No gene is listed for this step.
(10) From the product of step 7: Glycine => Ammonia. Glycine + Tetrahydrofolate + NAD+ <=> 5,10-Methylenetetrahydrofolate + Ammonia + CO2 + NADH + H+ (R01221, EC 1.4.1.27). Catalysed by glycine cleavage system P protein (glycine dehydrogenase): A1Q1_04493; dihydrolipoyl dehydrogenase: A1Q1_08097; glycine cleavage system T protein (aminomethyltransferase): A1Q1_06274; glycine cleavage system H protein: A1Q1_06629.

## Further reactions
* Acetyl-CoA => Acetoacetyl-CoA. 2 Acetyl-CoA <=> CoA + Acetoacetyl-CoA (R00238, EC 2.3.1.9). Catalysed by acetyl-CoA C-acetyltransferase: A1Q1_05989.
* Formate <=> CO2. Formate + NAD+ <=> H+ + CO2 + NADH (R00519, EC 1.17.1.9). Catalysed by formate dehydrogenase: A1Q1_02119.
* L-Glutamate => L-Glutamine. ATP + L-Glutamate + Ammonia <=> ADP + Orthophosphate + L-Glutamine (R00253, EC 6.3.1.2). Catalysed by glutamine synthetase: A1Q1_01894, A1Q1_04498.
* Acetate => Acetyl-CoA. ATP + Acetate + CoA <=> AMP + Diphosphate + Acetyl-CoA (R00235, EC 6.2.1.1). Catalysed by acetyl-CoA synthetase: A1Q1_04671.
* N-Formylderivatives => Formate. Formamide + H2O <=> Formate + Ammonia (R00524, EC 3.5.1.49). Catalysed by formamidase: A1Q1_02152.

## Compounds on the reference map, across all species
Oxygen; CO2; Ammonia; Pyruvate; Acetyl-CoA; L-Glutamate; 2-Oxoglutarate; Hydrogen peroxide; Acetate; Oxaloacetate; Glycine; Succinate; Glyoxylate; Formate; L-Glutamine; L-Serine; Succinyl-CoA; Propanoyl-CoA; Glycerone phosphate; Butanoyl-CoA; (S)-Malate; Citrate; Glycolate; Hydroxypyruvate; 3-Phospho-D-glycerate; Oxalate; D-Glycerate; Glycolaldehyde; Isocitrate; Oxalyl-CoA; Acetoacetyl-CoA; cis-Aconitate; meso-Tartaric acid; 2-Phospho-D-glycerate; (S)-Methylmalonyl-CoA; Formyl-CoA; Crotonoyl-CoA; Pentanoyl-CoA; (R,R)-Tartaric acid; Dihydroxyfumarate; 2-Phosphoglycolate; 4-Hydroxy-2-oxoglutarate; 2-Hydroxy-3-oxopropanoate; D-Ribulose 1,5-bisphosphate; (R)-Methylmalonyl-CoA; Ethylene glycol; Mesaconate; 3-Ethylmalate; 3-Oxalomalate; 3-Propylmalate; Formyl phosphate; 2-Hydroxy-3-oxoadipate; 2-Hydroxy-3-oxosuccinate; trans-2,3-Epoxysuccinate; (R)-3-Hydroxybutanoyl-CoA; L-threo-3-Methylaspartate; L-Malyl-CoA; L-erythro-3-Methylmalyl-CoA; 2-Methylfumaryl-CoA; N-Formylderivatives; (2S)-Ethylmalonyl-CoA; (2S)-Methylsuccinyl-CoA; (2R)-Ethylmalonyl-CoA; D-Ribulose 1-phosphate

The pathway described above: Glyoxylate and dicarboxylate metabolism - Trichosporon asahii var. asahii
KEGG pathway tasa00630
Class: Metabolism > Carbohydrate metabolism

## Modules complete in this genome
* Glyoxylate cycle (M00012)
* Glycine cleavage system (M00621)

## Related pathways
* Glycolysis / Gluconeogenesis; Citrate cycle (TCA cycle); Pentose phosphate pathway; Ascorbate and aldarate metabolism; Fatty acid degradation; Purine metabolism; Alanine, aspartate and glutamate metabolism; Glycine, serine and threonine metabolism; Pyruvate metabolism; Carbon fixation by Calvin cycle; Vitamin B6 metabolism; Nitrogen metabolism
